SNARE interactions in vesicular transport - Triplophysa rosa
KEGG pathway tros04130
Organism: Triplophysa rosa (Eukaryotes > Animals > Fishes > Cypriniformes)
Derived from the reference map by orthology, which does not show that the pathway is active here.
Class: Genetic Information Processing > Folding, sorting and degradation

Interactions and regulation (reference wiring, genes placed by orthology)
  vamp1b group (vamp1b, vamp2, vamp1a, vamp3) activates the complex of 130559804 [SNAP23]/130560140 [SNAP23]/130560721 [SNAP23] + stx1a group (stx1a, stx3a, stx3b, stx1b, stx2b, stx2a, stx4).
  vamp4 activates the complex of 130559804 [SNAP23]/130560140 [SNAP23]/130560721 [SNAP23] + stx1a group.
  vamp4 activates the complex of stx16 + stx6 + vti1b/vti1a.
  ykt6 activates the complex of vti1b/vti1a + stx8 + stx7l.
  bet1l/bet1 activates the complex of sec22ba/sec22bb + gosr2 + stx5a/stx5al.
  sec22ba/sec22bb activates the complex of bnip1a/bnip1b + use1 + stx18.

Genes
  stx1a (130565026): syntaxin-1A isoform X1 [K04560]
  stx3a (130552775): syntaxin-3 isoform X1 [K08486]
  stx3b (130564022): syntaxin 3b isoform X1 [K08486]
  stx1b (130566808): syntaxin-1B [K08486]
  stx2b (130568013): syntaxin-2 isoform X1 [K08486]
  stx2a (130570405): syntaxin 2a isoform X1 [K08486]
  stx11a (130560357): syntaxin-11a [K08487]
  stx11b.2 (130566121): syntaxin-11b.2 [K08487]
  stx11b.1 (130566425): syntaxin-11b.1 [K08487]
  stx7l (130566447): syntaxin-7 [K08488]
  stx16 (130557259): syntaxin-16 isoform X1 [K08489]
  stx5a (130563736): syntaxin-5a [K08490]
  stx5al (130570188): syntaxin 5A, like isoform X1 [K08490]
  stx17 (130557445): syntaxin-17 [K08491]
  stx18 (130563674): syntaxin-18 [K08492]
  vti1b (130559132): vesicle transport through interaction with t-SNAREs homolog 1B [K08493]
  vti1a (130568805): vesicle transport through interaction with t-SNAREs homolog 1A isoform X1 [K08493]
  gosr1 (130565298): Golgi SNAP receptor complex member 1 [K08495]
  gosr2 (130561610): Golgi SNAP receptor complex member 2 [K08496]
  bnip1a (130563362): vesicle transport protein SEC20 [K08497]
  bnip1b (130569965): vesicle transport protein SEC20 [K08497]
  stx6 (130549163): syntaxin-6 [K08498]
  stx8 (130556606): syntaxin-8 [K08501]
  bet1l (130552094): BET1-like protein [K08504]
  bet1 (130567346): BET1 homolog [K08504]
  use1 (130548832): vesicle transport protein USE1 isoform X1 [K08507]
  130559804: synaptosomal-associated protein 23-like [K08508]
  130560140: synaptosomal-associated protein 23-like isoform X1 [K08508]
  130560721: synaptosomal-associated protein 23-like isoform X1 [K08508]
  snap29 (130567700): synaptosomal-associated protein 29 isoform X1 [K08509]
  vamp1b (130557814): vesicle-associated membrane protein 2 isoform X1 [K08510, K13504]
  si:ch73-234b20.5 (130550306): vesicle-associated membrane protein 8 [K08512]
  vamp8 (130551174): vesicle-associated membrane protein 8 [K08512]
  vamp4 (130565949): vesicle-associated membrane protein 4 isoform X1 [K08513]
  vamp5 (130545210): vesicle-associated membrane protein 5 [K08514]
  vamp7 (130549783): vesicle-associated membrane protein 7 [K08515]
  ykt6 (130546525): synaptobrevin homolog YKT6 [K08516]
  sec22ba (130554310): vesicle-trafficking protein SEC22b-A [K08517]
  sec22bb (130567798): vesicle-trafficking protein SEC22b-B isoform X1 [K08517]
  stx4 (130568965): syntaxin-4 [K13502]
  vamp2 (130546297): vesicle-associated membrane protein 2 [K13504]
  vamp1a (130567080): vesicle associated membrane protein 1a [K13504]
  vamp3 (130571707): vesicle-associated membrane protein 3 [K13505]
